L-cysteine biosynthesis in Vibrio maritimus

Class: Amino-acid biosynthesis. Proteins placed by automatic annotation (unreviewed entries).

Sub-pathway: L-cysteine from L-serine
Step 1 of 2: serine O-acetyltransferase (EC 2.3.1.30). Genes: JCM19235_34 (A0A090S7C1)
  L-serine + acetyl-CoA = O-acetyl-L-serine + CoA [RHEA:24560]
Step 2 of 2: cysteine synthase (EC 2.5.1.47). Genes: JCM19235_1645 (A0A090S4S3), JCM19240_3149 (A0A090TE86)
  O-acetyl-L-serine + hydrogen sulfide = L-cysteine + acetate [RHEA:14829]
